Organism: Eptatretus burgeri. Proteins placed by automatic annotation (unreviewed entries).

Sub-pathway: CTP from cytidine
Step 1 of 3: uridine/cytidine kinase (EC 2.7.1.48). Genes: ENSEBUG00000007947.1 (A0A8C4QAH6), ENSEBUG00000016796.1 (A0A8C4RAT8)
  uridine + ATP = UMP + ADP + H(+) [RHEA:16825]
  cytidine + ATP = CMP + ADP + H(+) [RHEA:24674]
Step 1 of 3: uridine/cytidine kinase (EC 2.7.1.48). Genes: ENSEBUG00000007947.1 (A0A8C4QAP6)
  cytidine + ATP = CMP + ADP + H(+) [RHEA:24674]
  uridine + ATP = UMP + ADP + H(+) [RHEA:16825]

Pathway: CTP biosynthesis via salvage pathway (pyrimidine metabolism) in Eptatretus burgeri.
